A KEGG organism pathway
Organism: Malassezia globosa (Eukaryotes > Fungi > Basidiomycetes > Malasseziomycetes)
Derived from the reference map by orthology, which does not show that the pathway is active here.

Reaction sequence 1:
1. L-Glutamate => gamma-L-Glutamyl-L-cysteine. ATP + L-Glutamate + L-Cysteine <=> ADP + Orthophosphate + gamma-L-Glutamyl-L-cysteine (R00894, EC 6.3.2.2). Catalysed by glutamate---cysteine ligase catalytic subunit: MGL_2630.
2. gamma-L-Glutamyl-L-cysteine => Glutathione. ATP + gamma-L-Glutamyl-L-cysteine + Glycine <=> ADP + Orthophosphate + Glutathione (R00497, EC 6.3.2.3). Catalysed by glutathione synthase: MGL_0734.

Further reactions:
  5-Oxoproline => L-Glutamate. ATP + 5-Oxoproline + 2 H2O <=> ADP + Orthophosphate + L-Glutamate (R00251, EC 3.5.2.9). Catalysed by 5-oxoprolinase (ATP-hydrolysing): MGL_0841.
  NADPH + Glutathione disulfide => NADP+ + Glutathione. 2 Glutathione + NADP+ <=> Glutathione disulfide + NADPH + H+ (R00115, EC 1.8.1.7). Catalysed by glutathione reductase (NADPH): MGL_1130.
  Glutathione => Cys-Gly + L-Glutamate. Glutathione + H2O <=> Cys-Gly + L-Glutamate (R00494, EC 3.4.19.13). Catalysed by gamma-glutamyltranspeptidase / glutathione hydrolase: MGL_0458.
  Cys-Gly => Glycine + L-Cysteine. Cys-Gly + H2O <=> L-Cysteine + Glycine (R00899, EC 3.4.11.1, 3.4.13.-). Catalysed by cytosol aminopeptidase: MGL_1318; Cys-Gly metallodipeptidase DUG1: MGL_2384.
  Glutathione + L-Amino acid => (5-L-Glutamyl)-L-amino acid + Cys-Gly. Glutathione + L-Amino acid <=> Cys-Gly + (5-L-Glutamyl)-L-amino acid (R01262, EC 2.3.2.2). Catalysed by gamma-glutamyltranspeptidase / glutathione hydrolase: MGL_0458.
  RX + Glutathione => R-S-Glutathione. RX + Glutathione <=> Halide + R-S-Glutathione (R03522, EC 2.5.1.18). Catalysed by glutathione S-transferase: MGL_2109, MGL_3875; glutathione dehydrogenase/transferase: MGL_1656.
  R-S-Glutathione => R-S-Cysteinylglycine + L-Glutamate. R-S-Glutathione + H2O <=> R-S-Cysteinylglycine + L-Glutamate (R03916, EC 2.3.2.2). Catalysed by gamma-glutamyltranspeptidase / glutathione hydrolase: MGL_0458.
  R-S-Cysteinylglycine => S-Substituted L-cysteine + Glycine. R-S-Cysteinylglycine + H2O <=> S-Substituted L-cysteine + Glycine (R04951, EC 3.4.11.1, 3.4.13.-). Catalysed by cytosol aminopeptidase: MGL_1318; Cys-Gly metallodipeptidase DUG1: MGL_2384.
  Glutathione <=> Cys-Gly + 5-Oxoproline (R11861, EC 4.3.2.7). Catalysed by glutathione-specific gamma-glutamylcyclotransferase: MGL_2101.
  Glutathione => Glutathione disulfide. 2 Glutathione + ROOH <=> Glutathione disulfide + H2O + ROH (R12578, EC 1.11.1.27). Catalysed by glutaredoxin/glutathione-dependent peroxiredoxin: MGL_0914.
  Tryparedoxin => Tryparedoxin disulfide. 2'-Deoxyribonucleoside diphosphate + Tryparedoxin disulfide + H2O <=> Ribonucleoside diphosphate + Tryparedoxin (R08363, EC 1.17.4.1). Catalysed by ribonucleoside-diphosphate reductase subunit M1: MGL_1749; ribonucleoside-diphosphate reductase subunit M2: MGL_1758.
  Trypanothione => Trypanothione disulfide. 2'-Deoxyribonucleoside diphosphate + Trypanothione disulfide + H2O <=> Ribonucleoside diphosphate + Trypanothione (R08364, EC 1.17.4.1). Catalysed by ribonucleoside-diphosphate reductase subunit M1: MGL_1749; ribonucleoside-diphosphate reductase subunit M2: MGL_1758.
  NADP+ => NADPH. Isocitrate + NADP+ <=> 2-Oxoglutarate + CO2 + NADPH + H+ (R00267, EC 1.1.1.42). Catalysed by isocitrate dehydrogenase: MGL_1821.
  NADP+ => NADPH. 6-Phospho-D-gluconate + NADP+ <=> D-Ribulose 5-phosphate + CO2 + NADPH + H+ (R01528, EC 1.1.1.44). Catalysed by 6-phosphogluconate dehydrogenase: MGL_3885.
  NADP+ => NADPH. beta-D-Glucose 6-phosphate + NADP+ <=> D-Glucono-1,5-lactone 6-phosphate + NADPH + H+ (R02736, EC 1.1.1.363, 1.1.1.49). Catalysed by glucose-6-phosphate 1-dehydrogenase: MGL_3189.
  L-Ornithine => Putrescine. L-Ornithine <=> Putrescine + CO2 (R00670, EC 4.1.1.17). Catalysed by ornithine decarboxylase: MGL_0475.
  Putrescine => Spermidine. S-Adenosylmethioninamine + Putrescine <=> 5'-Methylthioadenosine + Spermidine (R01920, EC 2.5.1.16). Catalysed by spermidine synthase / saccharopine dehydrogenase (NADP+, L-glutamate-forming): MGL_1529.
  Cadaverine => Aminopropylcadaverine. S-Adenosylmethioninamine + Cadaverine <=> 5'-Methylthioadenosine + Aminopropylcadaverine (R08359, EC 2.5.1.16). Catalysed by spermidine synthase / saccharopine dehydrogenase (NADP+, L-glutamate-forming): MGL_1529.

Compounds on the reference map, across all species:
NADPH; NADP+; Acetyl-CoA; L-Glutamate; Glycine; Glutathione; Ascorbate; L-Ornithine; L-Cysteine; Glutathione disulfide; Putrescine; L-Amino acid; Spermidine; gamma-L-Glutamyl-L-cysteine; Spermine; RX; Cys-Gly; Cadaverine; 5-Oxoproline; Trypanothione; R-S-Glutathione; Trypanothione disulfide; Bis-gamma-glutamylcystine; (5-L-Glutamyl)-L-amino acid; Dehydroascorbate; S-Substituted L-cysteine; S-Substituted N-acetyl-L-cysteine; R-S-Cysteinylglycine; Glutathionylspermidine; Glutathionylspermine; Bis(glutathionyl)spermine; Bis(glutathionyl)spermine disulfide; Aminopropylcadaverine; Glutathionylaminopropylcadaverine; Homotrypanothione; Homotrypanothione disulfide; Tryparedoxin; Tryparedoxin disulfide

The pathway described above: Glutathione metabolism - Malassezia globosa
KEGG pathway mgl00480
Class: Metabolism > Metabolism of other amino acids

Related pathways:
  Arginine biosynthesis; Alanine, aspartate and glutamate metabolism; Cysteine and methionine metabolism; Taurine and hypotaurine metabolism; Cyanoamino acid metabolism
